# Lipid metabolism > lipid degradation > fatty acid degradation > glyoxylate cycle > acetate-malate shunt > peroxisomal acetyl-CoA synthetase (ACN/BZU)

Organism: Petunia axillaris
Source: MapMan bin assignment (PLAZA 5.0)

Genes assigned to this bin (5):
Peaxi162Scf00065g00021 Peaxi162Scf00017g00098 Peaxi162Scf00017g00818 Peaxi162Scf00017g00617 Peaxi162Scf00120g00019

Identifier: 5.7.3.6.6.1
Parent bin: Lipid metabolism > lipid degradation > fatty acid degradation > glyoxylate cycle > acetate-malate shunt
